A KEGG organism pathway
Organism: Acetobacter vaccinii (Prokaryotes > Bacteria > Alphaproteobacteria > Acetobacter)
Projected from a reference pathway through KEGG orthologs, so not all of it need apply to this organism.
Only part of this genome's gene assignments is listed here.

Reactions
* Carbamoyl phosphate => Carbamate. ATP + Carbamate <=> ADP + Carbamoyl phosphate (R01395, EC 2.7.2.2). Catalysed by carbamate kinase: arcC (FLP30_09750).
* Ammonia => L-Glutamine. ATP + L-Glutamate + Ammonia <=> ADP + Orthophosphate + L-Glutamine (R00253, EC 6.3.1.2). Catalysed by glutamine synthetase: glnA (FLP30_01945), glnT (FLP30_07220), FLP30_09655.
* L-Glutamate <=> Ammonia. L-Glutamate + NADP+ + H2O <=> 2-Oxoglutarate + Ammonia + NADPH + H+ (R00248, EC 1.4.1.13). Catalysed by glutamate synthase (NADPH) large chain: gltB (FLP30_07980); glutamate synthase (NADPH) small chain: FLP30_07975.
* L-Glutamine => L-Glutamate. 2 L-Glutamate + NADP+ <=> L-Glutamine + 2-Oxoglutarate + NADPH + H+ (R00114, EC 1.4.1.13). Catalysed by glutamate synthase (NADPH) large chain: gltB; glutamate synthase (NADPH) small chain: FLP30_07975.
* CO2 => HCO3-. HCO3- + H+ <=> CO2 + H2O (R10092, EC 4.2.1.1). Catalysed by carbonic anhydrase: FLP30_01905.
* Nitrile => Ammonia. Nitrile + 2 H2O <=> Carboxylate + Ammonia (R00540, EC 3.5.5.1). Catalysed by nitrilase: FLP30_07845.

The pathway described above: Nitrogen metabolism - Acetobacter vaccinii
KEGG pathway acek00910
Class: Metabolism > Energy metabolism
